MapMan bin: Cell cycle organisation > mitosis and meiosis > meiotic recombination > meiotic crossover > class I interference-sensitive crossover pathway > MSH4-MSH5 Holliday junction stabilizing heterodimer
Species: Oryza sativa Kitaake
Database: MapMan bin assignment (PLAZA 5.0)
Identifier: 13.3.5.5.1.2
Parent bin: Cell cycle organisation > mitosis and meiosis > meiotic recombination > meiotic crossover > class I interference-sensitive crossover pathway
Child terms with annotated genes: Cell cycle organisation > mitosis and meiosis > meiotic recombination > meiotic crossover > class I interference-sensitive crossover pathway > MSH4-MSH5 Holliday junction stabilizing heterodimer > component MSH4 (1); Cell cycle organisation > mitosis and meiosis > meiotic recombination > meiotic crossover > class I interference-sensitive crossover pathway > MSH4-MSH5 Holliday junction stabilizing heterodimer > component MSH5 (1)

Cell cycle organisation > mitosis and meiosis > meiotic recombination > meiotic crossover > class I interference-sensitive crossover pathway > MSH4-MSH5 Holliday junction stabilizing heterodimer > component MSH4 (1):
OsKitaake07g143800

Cell cycle organisation > mitosis and meiosis > meiotic recombination > meiotic crossover > class I interference-sensitive crossover pathway > MSH4-MSH5 Holliday junction stabilizing heterodimer > component MSH5 (1):
OsKitaake05g200800
